EMBL GEMs Curvibacter delicatus NBRC 14919: Exchange and demand reactions
Organism: Curvibacter delicatus NBRC 14919
106 reactions.

Boundary reactions, extracellular space, both ways: (S)-Propane-1,2-diol; H2O; 2-Dehydro-D-gluconate; H+; 2-Phosphoglycolate; 3,4-Dihydroxybenzoate; 3,4-Dihydroxy-trans-cinnamate; L-Leucine; Chloride; L-Arabinose; Acetaldehyde; Phosphate; Ammonium; Adenine; Acetamide; D-Alanyl-D-alanine; L-Asparagine; L-Cysteine; L-Glutamine; L-Arginine; Cys-Gly; Fe3+; L-Lysine; Arsenite; Arsenate; Potassium; L-Proline; Benzoate; Calcium; 1,5-Diaminopentane; Citrate; Magnesium; Mn2+; Co2+; Zinc; Succinate; Formate; Cold adapted KDO(2)-lipid (A); CO2; Core oligosaccharide lipid A; Coniferol; Cu2+; Cu+; Cyanate; O2; Decanoate (n-C10:0); D-Lactate; Dimethyl sulfide; Dimethyl sulfoxide; Ethanolamine; Fe2+; Formamide; Folate; D-Fructose; Sn-Glycero-3-phosphocholine; Sn-Glycero-3-phosphoethanolamine; Sn-Glycero-3-phospho-1-inositol; Glycerophosphoserine; D-Galactarate; Glycerol 3-phosphate; Glycine betaine; Glycerol 2-phosphate; Glycolate; Hydrogen sulfide; Hexanesulfonate; 4-Hydroxyphenylacetate; 3-(3-hydroxy-phenyl)propionate; Taurine; L-Isoleucine; Myo-Inositol; KDO(2)-lipid IV(A); KDO(2)-lipid (A); L-Lactate; L-Methionine; Molybdate; Methanesulfonate; Nitrous oxide; NMN; Nitrite; N Ribosylnicotinamide C11H15N2O5; Nitrate; Nitric oxide; Octanoate (n-C8:0); Phenylacetic acid; (R)-Pantothenate; Phenylpropanoate; L-Prolinylglycine; Quinate; Sulfate; Urate; L-Valine; Spermidine; Shikimate; Sulfite; Sulfur; Trans 4 Hydroxycinnamate; D-tartrate; Tetrathionate; Uracil.
Boundary reactions, cytosol, leaves the system: 2-Octaprenyl-6-hydroxyphenol; 4-Hydroxy-benzyl alcohol; 5'-deoxyribose; Bis-molybdopterin guanine dinucleotide; Heme O; Lipoate (protein bound); Siroheme.